Fatty acid biosynthesis in Fulvimonas soli

Class: Lipid metabolism. Proteins placed by automatic annotation (unreviewed entries).

Member: enoyl-[acyl-carrier-protein] reductase (NADH) (EC 1.3.1.9); trans-2-enoyl-CoA reductase (NAD(+)) (EC 1.3.1.44). Genes: fabV (C7456_104155, A0A316I8N1)
  a 2,3-saturated acyl-[ACP] + NAD(+) = a (2E)-enoyl-[ACP] + NADH + H(+) [RHEA:10240]
  a 2,3-saturated acyl-CoA + NAD(+) = a (2E)-enoyl-CoA + NADH + H(+) [RHEA:18177]
Member: beta-ketoacyl-[acyl-carrier-protein] synthase III (EC 2.3.1.180). Genes: fabH (C7456_104322, A0A316I937)
  malonyl-[ACP] + acetyl-CoA + H(+) = 3-oxobutanoyl-[ACP] + CO2 + CoA [RHEA:12080]
Member: 3-hydroxyacyl-[acyl-carrier-protein] dehydratase (EC 4.2.1.59); trans-2-decenoyl-[acyl-carrier-protein] isomerase (EC 5.3.3.14). Genes: fabA (C7456_10869, A0A316IET2)
  a (3R)-hydroxyacyl-[ACP] = a (2E)-enoyl-[ACP] + H2O [RHEA:13097]
  (3R)-hydroxydecanoyl-[ACP] = (2E)-decenoyl-[ACP] + H2O [RHEA:41860]
  (2E)-decenoyl-[ACP] = (3Z)-decenoyl-[ACP] [RHEA:23568]
Member: 3-oxoacyl-[acyl-carrier-protein] reductase (EC 1.1.1.100). Genes: C7456_104319 (A0A316IC97)
  a (3R)-hydroxyacyl-[ACP] + NADP(+) = a 3-oxoacyl-[ACP] + NADPH + H(+) [RHEA:17397]
Member: beta-ketoacyl-[acyl-carrier-protein] synthase I (EC 2.3.1.41). Genes: C7456_10868 (A0A316HZZ6)
  a fatty acyl-[ACP] + malonyl-[ACP] + H(+) = a 3-oxoacyl-[ACP] + holo-[ACP] + CO2 [RHEA:22836]
  (3Z)-decenoyl-[ACP] + malonyl-[ACP] + H(+) = 3-oxo-(5Z)-dodecenoyl-[ACP] + holo-[ACP] + CO2 [RHEA:54940]
Member: beta-ketoacyl-[acyl-carrier-protein] synthase I (EC 2.3.1.41); beta-ketoacyl-[acyl-carrier-protein] synthase II (EC 2.3.1.179). Genes: C7456_104317 (A0A316I8Y7)
  a fatty acyl-[ACP] + malonyl-[ACP] + H(+) = a 3-oxoacyl-[ACP] + holo-[ACP] + CO2 [RHEA:22836]
  (9Z)-hexadecenoyl-[ACP] + malonyl-[ACP] + H(+) = 3-oxo-(11Z)-octadecenoyl-[ACP] + holo-[ACP] + CO2 [RHEA:55040]
Other members. Genes: C7456_10761 (A0A316I205), C7456_106212 (A0A316I2R5), C7456_106222 (A0A316I2S5), acpP (C7456_106226, A0A316I5S3), acpP (C7456_104318, A0A316IB40), C7456_10286 (A0A316IH04)
